1-deoxy-D-xylulose 5-phosphate biosynthesis in Clostridium isatidis

Class: Metabolic intermediate biosynthesis. Proteins placed by automatic annotation (unreviewed entries).

Sub-pathway: 1-deoxy-D-xylulose 5-phosphate from D-glyceraldehyde 3-phosphate and pyruvate
Step 1 of 1: 1-deoxy-D-xylulose-5-phosphate synthase (EC 2.2.1.7). Genes: dxs (BEN51_04120, A0A343JAY4)
  D-glyceraldehyde 3-phosphate + pyruvate + H(+) = 1-deoxy-D-xylulose 5-phosphate + CO2 [RHEA:12605]
